Organism: Novosphingobium hassiacum. Proteins placed by automatic annotation (unreviewed entries).

Member: glucose-1-phosphate adenylyltransferase (EC 2.7.7.27). Genes: glgC (GGQ88_001634, A0A7W5ZWF9)
  alpha-D-glucose 1-phosphate + ATP + H(+) = ADP-alpha-D-glucose + diphosphate [RHEA:12120]
Member: starch synthase (EC 2.4.1.21). Genes: glgA (GGQ88_001635, A0A7W5ZXJ2)
  [(1->4)-alpha-D-glucosyl](n) + ADP-alpha-D-glucose = [(1->4)-alpha-D-glucosyl](n+1) + ADP + H(+) [RHEA:18189]
Other members. Genes: glgB (GGQ88_001633, A0A7W5ZVX3)

Pathway: glycogen biosynthesis (glycan biosynthesis) in Novosphingobium hassiacum.
